L-homocysteine biosynthesis in Ketobacter alkanivorans

Class: Amino-acid biosynthesis. Proteins placed by automatic annotation (unreviewed entries).

Sub-pathway: L-homocysteine from S-adenosyl-L-homocysteine
Step 1 of 1: adenosylhomocysteinase (EC 3.13.2.1). Genes: ahcY (Kalk_13050, A0A2K9LLY3)
  S-adenosyl-L-homocysteine + H2O = L-homocysteine + adenosine [RHEA:21708]
